Caprolactam degradation in Podospora anserina (strain S / ATCC MYA-4624 / DSM 980 / FGSC 10383)
Subsystem of Path2Models BMID000000141072, a genome-scale metabolic model of Podospora anserina (strain S / ATCC MYA-4624 / DSM 980 / FGSC 10383). It holds 2 reactions and 2 genes.
The model assigns no subsystems; reactions are grouped by the KEGG pathway of their KEGG reaction, so a group may be only a fragment of its pathway. Arrows are two-way because the pipeline did not curate directions.

1. (S)-3-hydroxyacyl-CoA:NAD+ oxidoreductase, EC 1.1.1.157, 1.1.1.35
   H(+) + NADH(2-) + 3-oxoadipyl-CoA(5-) <-> 3-hydroxyadipyl-CoA + NAD(+)  (intracellular)
   Genes: PODANS_2_4980
   KEGG R06941

2. (3S)-3-hydroxyacyl-CoA hydro-lyase, EC 4.2.1.17
   H2O + 2,3-didehydroadipoyl-CoA <-> 3-hydroxyadipyl-CoA  (intracellular)
   Genes: PODANS_7_10210
   KEGG R06942